A KEGG organism pathway
Organism: Edwardsiella ictaluri (Prokaryotes > Bacteria > Enterobacteria > Edwardsiella)
Projected from a reference pathway through KEGG orthologs, so not all of it need apply to this organism.

Reaction sequence 1
(1) Acetyl-CoA <=> Acetyl phosphate. Acetyl-CoA + Orthophosphate <=> CoA + Acetyl phosphate (R00230, EC 2.3.1.8). Catalysed by phosphate acetyltransferase: NT01EI_2695.
(2) Acetyl phosphate <=> Acetate. ATP + Acetate <=> ADP + Acetyl phosphate (R00315, EC 2.7.2.1). Catalysed by acetate kinase: NT01EI_2694.

Further reactions
* L-Cysteate => Taurine. L-Cysteate <=> Taurine + CO2 (R01682, EC 4.1.1.15). Catalysed by glutamate decarboxylase: NT01EI_0906.
* Taurine => 5-L-Glutamyl-taurine. (5-L-Glutamyl)-peptide + Taurine <=> Peptide + 5-L-Glutamyl-taurine (R01687, EC 2.3.2.2). Catalysed by gamma-glutamyltranspeptidase / glutathione hydrolase: NT01EI_2832.
* 3-Sulfino-L-alanine => Hypotaurine. 3-Sulfino-L-alanine <=> Hypotaurine + CO2 (R02466, EC 4.1.1.15). Catalysed by glutamate decarboxylase: NT01EI_0906.

The pathway described above: Taurine and hypotaurine metabolism - Edwardsiella ictaluri
KEGG pathway eic00430
Class: Metabolism > Metabolism of other amino acids

Modules complete in this genome
* Phosphate acetyltransferase-acetate kinase pathway, acetyl-CoA => acetate (M00579)
